IMP biosynthesis via de novo pathway in Flavobacterium cellulosilyticum

Class: Purine metabolism. Proteins placed by automatic annotation (unreviewed entries).

Sub-pathway: IMP from 5-formamido-1-(5-phospho-D-ribosyl)imidazole-4-carboxamide
Step 1 of 1: IMP cyclohydrolase (EC 3.5.4.10); phosphoribosylaminoimidazolecarboxamide formyltransferase (EC 2.1.2.3). Genes: purH (E0F76_00450, A0A4R5CNU6)
  IMP + H2O = 5-formamido-1-(5-phospho-D-ribosyl)imidazole-4-carboxamide [RHEA:18445]
  (6R)-10-formyltetrahydrofolate + 5-amino-1-(5-phospho-beta-D-ribosyl)imidazole-4-carboxamide = 5-formamido-1-(5-phospho-D-ribosyl)imidazole-4-carboxamide + (6S)-5,6,7,8-tetrahydrofolate [RHEA:22192]

Sub-pathway: N(1)-(5-phospho-D-ribosyl)glycinamide from 5-phospho-alpha-D-ribose 1-diphosphate
Step 2 of 2: phosphoribosylamine--glycine ligase (EC 6.3.4.13). Genes: purD (E0F76_02565, A0A4V2Z050)
  5-phospho-beta-D-ribosylamine + glycine + ATP = N(1)-(5-phospho-beta-D-ribosyl)glycinamide + ADP + phosphate + H(+) [RHEA:17453]

Sub-pathway: N(2)-formyl-N(1)-(5-phospho-D-ribosyl)glycinamide from N(1)-(5-phospho-D-ribosyl)glycinamide (10-formyl THF route)
Step 1 of 1: phosphoribosylglycinamide formyltransferase 1 (EC 2.1.2.2). Genes: purN (E0F76_03650, A0A4V2Z065)
  N(1)-(5-phospho-beta-D-ribosyl)glycinamide + (6R)-10-formyltetrahydrofolate = N(2)-formyl-N(1)-(5-phospho-beta-D-ribosyl)glycinamide + (6S)-5,6,7,8-tetrahydrofolate + H(+) [RHEA:15053]

Sub-pathway: 5-amino-1-(5-phospho-D-ribosyl)imidazole from N(2)-formyl-N(1)-(5-phospho-D-ribosyl)glycinamide
Step 1 of 2: phosphoribosylformylglycinamidine synthase (EC 6.3.5.3). Genes: purL (E0F76_13455, A0A4R5CC29)
  N(2)-formyl-N(1)-(5-phospho-beta-D-ribosyl)glycinamide + L-glutamine + ATP + H2O = 2-formamido-N(1)-(5-O-phospho-beta-D-ribosyl)acetamidine + L-glutamate + ADP + phosphate + H(+) [RHEA:17129]
Step 2 of 2: phosphoribosylformylglycinamidine cyclo-ligase (EC 6.3.3.1). Genes: E0F76_14560 (A0A4R5CDM9)
  2-formamido-N(1)-(5-O-phospho-beta-D-ribosyl)acetamidine + ATP = 5-amino-1-(5-phospho-beta-D-ribosyl)imidazole + ADP + phosphate + H(+) [RHEA:23032]

Sub-pathway: 5-amino-1-(5-phospho-D-ribosyl)imidazole-4-carboxylate from 5-amino-1-(5-phospho-D-ribosyl)imidazole (N5-CAIR route)
Step 1 of 2: 5-(carboxyamino)imidazole ribonucleotide synthase (EC 6.3.4.18). Genes: purK (E0F76_14075, A0A4R5CBJ6)
  5-amino-1-(5-phospho-beta-D-ribosyl)imidazole + hydrogencarbonate + ATP = 5-carboxyamino-1-(5-phospho-D-ribosyl)imidazole + ADP + phosphate + 2 H(+) [RHEA:19317]
Step 2 of 2: 5-(carboxyamino)imidazole ribonucleotide mutase (EC 5.4.99.18). Genes: purE (E0F76_14070, A0A4R5CEG3)
  5-carboxyamino-1-(5-phospho-D-ribosyl)imidazole + H(+) = 5-amino-1-(5-phospho-D-ribosyl)imidazole-4-carboxylate [RHEA:13193]

Sub-pathway: 5-amino-1-(5-phospho-D-ribosyl)imidazole-4-carboxamide from 5-amino-1-(5-phospho-D-ribosyl)imidazole-4-carboxylate
Step 1 of 2: phosphoribosylaminoimidazolesuccinocarboxamide synthase (EC 6.3.2.6). Genes: purC (E0F76_18730, A0A4R5C9B3)
  5-amino-1-(5-phospho-D-ribosyl)imidazole-4-carboxylate + L-aspartate + ATP = (2S)-2-[5-amino-1-(5-phospho-beta-D-ribosyl)imidazole-4-carboxamido]succinate + ADP + phosphate + 2 H(+) [RHEA:22628]
Step 2 of 2: adenylosuccinate lyase (EC 4.3.2.2). Genes: E0F76_06290 (A0A4R5CK50)
  N(6)-(1,2-dicarboxyethyl)-AMP = fumarate + AMP [RHEA:16853]
  (2S)-2-[5-amino-1-(5-phospho-beta-D-ribosyl)imidazole-4-carboxamido]succinate = 5-amino-1-(5-phospho-beta-D-ribosyl)imidazole-4-carboxamide + fumarate [RHEA:23920]

Sub-pathway: formate from 10-formyl-5,6,7,8-tetrahydrofolate
Step 1 of 1: formyltetrahydrofolate deformylase (EC 3.5.1.10). Genes: purU (E0F76_14620, A0A4R5CAQ4)
  (6R)-10-formyltetrahydrofolate + H2O = (6S)-5,6,7,8-tetrahydrofolate + formate + H(+) [RHEA:19833]
